Organism: Populus trichocarpa
Source: MapMan bin assignment (PLAZA 5.0)

Genes assigned to this bin (1):
- LOC7494405 (SCY1-like protein 2 B)

MapMan bin: Protein modification > phosphorylation > protein kinase (SCY1)
Identifier: 18.4.15
Parent bin: Protein modification > phosphorylation
